Chromatin organisation > nucleosome remodeling > ETL1 chromatin remodeling complex
Oryza sativa Japonica Group, MapMan bin assignment (MapMan store resource 541)

Identifier: 12.4.6
Parent bin: Chromatin organisation > nucleosome remodeling
Child terms with annotated genes: Chromatin organisation > nucleosome remodeling > ETL1 chromatin remodeling complex > ATPase component Etl1 (1)

Chromatin organisation > nucleosome remodeling > ETL1 chromatin remodeling complex > ATPase component Etl1 (1):
- LOC9270561 (protein CHROMATIN REMODELING 19)
